Phospholipid metabolism in Daejeonella rubra

Class: Lipid metabolism. Proteins placed by automatic annotation (unreviewed entries).

Member: acyl phosphate:glycerol-3-phosphate acyltransferase (EC 2.3.1.275). Genes: plsY (SAMN05421813_10433, A0A1G9P8W5)
  an acyl phosphate + sn-glycerol 3-phosphate = a 1-acyl-sn-glycero-3-phosphate + phosphate [RHEA:34075]
Member: phosphate acyltransferase (EC 2.3.1.274). Genes: plsX (SAMN05421813_103169, A0A1G9NU79)
  a fatty acyl-[ACP] + phosphate = an acyl phosphate + holo-[ACP] [RHEA:42292]
